Pathway: Folate biosynthesis - Roseimicrobium sp. ORNL1
KEGG pathway roo00790
Organism: Roseimicrobium sp. ORNL1 (Prokaryotes > Bacteria > Verrucomicrobiota > Roseimicrobium)
Projected from a reference pathway through KEGG orthologs, so not all of it need apply to this organism.
Class: Metabolism > Metabolism of cofactors and vitamins

## Tetrahydrofolate biosynthesis, GTP => THF (module M00126, complete in this genome)
1) GTP => Formamidopyrimidine nucleoside triphosphate. GTP + H2O <=> Formamidopyrimidine nucleoside triphosphate (R00428, EC 3.5.4.16). Catalysed by GTP cyclohydrolase IB: G5S37_07315.
2) Formamidopyrimidine nucleoside triphosphate => 2,5-Diaminopyrimidine nucleoside triphosphate. Formamidopyrimidine nucleoside triphosphate + H2O <=> 2,5-Diaminopyrimidine nucleoside triphosphate + Formate (R05046, EC 3.5.4.16). Catalysed by GTP cyclohydrolase IB: G5S37_07315.
3) 2,5-Diaminopyrimidine nucleoside triphosphate <=> 2,5-Diamino-6-(5'-triphosphoryl-3',4'-trihydroxy-2'-oxopentyl)-amino-4-oxopyrimidine (R05048, EC 3.5.4.16). Catalysed by GTP cyclohydrolase IB: G5S37_07315.
4) 2,5-Diamino-6-(5'-triphosphoryl-3',4'-trihydroxy-2'-oxopentyl)-amino-4-oxopyrimidine => 7,8-Dihydroneopterin 3'-triphosphate. 7,8-Dihydroneopterin 3'-triphosphate + H2O <=> 2,5-Diamino-6-(5'-triphosphoryl-3',4'-trihydroxy-2'-oxopentyl)-amino-4-oxopyrimidine (R04639, EC 3.5.4.16). Catalysed by GTP cyclohydrolase IB: G5S37_07315.
5) 7,8-Dihydroneopterin 3'-triphosphate => Dihydroneopterin phosphate. Reaction R04638. No gene is listed for this step.
6) Dihydroneopterin phosphate => 7,8-Dihydroneopterin. Reaction R04621. No gene is listed for this step.
- Alternative to steps 5-6: 7,8-Dihydroneopterin 3'-triphosphate => 7,8-Dihydroneopterin. 7,8-Dihydroneopterin 3'-triphosphate + 3 H2O <=> 7,8-Dihydroneopterin + 3 Orthophosphate (R04620, EC 3.1.3.1). Catalysed by alkaline phosphatase: G5S37_27515; alkaline phosphatase D: G5S37_13695.
7) 7,8-Dihydroneopterin => 6-(Hydroxymethyl)-7,8-dihydropterin. 7,8-Dihydroneopterin <=> Glycolaldehyde + 6-(Hydroxymethyl)-7,8-dihydropterin (R03504, EC 4.1.2.25). Catalysed by 7,8-dihydroneopterin aldolase/epimerase/oxygenase: G5S37_20095.
8) 6-(Hydroxymethyl)-7,8-dihydropterin => 6-Hydroxymethyl-7,8-dihydropterin diphosphate. ATP + 6-(Hydroxymethyl)-7,8-dihydropterin <=> AMP + 6-Hydroxymethyl-7,8-dihydropterin diphosphate (R03503, EC 2.7.6.3). Catalysed by 2-amino-4-hydroxy-6-hydroxymethyldihydropteridine diphosphokinase: folK (G5S37_18755).
9) From the product of step 7: 6-(Hydroxymethyl)-7,8-dihydropterin => Dihydropteroate. 6-(Hydroxymethyl)-7,8-dihydropterin + 4-Aminobenzoate <=> Dihydropteroate + H2O (R03066, EC 2.5.1.15). Catalysed by dihydropteroate synthase: folP (G5S37_31830), folP (G5S37_08790).
10) From the product of step 8: 6-Hydroxymethyl-7,8-dihydropterin diphosphate => Dihydropteroate. 6-Hydroxymethyl-7,8-dihydropterin diphosphate + 4-Aminobenzoate <=> Diphosphate + Dihydropteroate (R03067, EC 2.5.1.15). Catalysed by dihydropteroate synthase: folP.
11) Dihydropteroate => Dihydrofolate. ATP + Dihydropteroate + L-Glutamate <=> ADP + Orthophosphate + Dihydrofolate (R02237, EC 6.3.2.12, 6.3.2.17). Catalysed by dihydrofolate synthase / folylpolyglutamate synthase: G5S37_30585.
12) Dihydrofolate <=> Tetrahydrofolate. Tetrahydrofolate + NAD+ <=> Dihydrofolate + NADH + H+ (R00936, EC 1.5.1.3). Catalysed by dihydrofolate reductase: G5S37_21650, G5S37_27150. Alternatively: Tetrahydrofolate + NADP+ <=> Dihydrofolate + NADPH + H+ (R00939, EC 1.5.1.3). Catalysed by dihydrofolate reductase: G5S37_21650, G5S37_27150.

## PreQ1 biosynthesis, GTP => 7-Aminomethyl-7-deazaguanine (module M00988, complete in this genome)
1) GTP => Formamidopyrimidine nucleoside triphosphate. Reaction R00428 (G5S37_07315), as in step 1 of module M00126.
2) Formamidopyrimidine nucleoside triphosphate => 2,5-Diaminopyrimidine nucleoside triphosphate. Reaction R05046 (G5S37_07315), as in step 2 of module M00126.
3) 2,5-Diaminopyrimidine nucleoside triphosphate => 2,5-Diamino-6-(5'-triphosphoryl-3',4'-trihydroxy-2'-oxopentyl)-amino-4-oxopyrimidine. Reaction R05048 (G5S37_07315), as in step 3 of module M00126.
4) 2,5-Diamino-6-(5'-triphosphoryl-3',4'-trihydroxy-2'-oxopentyl)-amino-4-oxopyrimidine => 7,8-Dihydroneopterin 3'-triphosphate. Reaction R04639 (G5S37_07315), as in step 4 of module M00126.
5) 7,8-Dihydroneopterin 3'-triphosphate => 6-Carboxy-5,6,7,8-tetrahydropterin. 7,8-Dihydroneopterin 3'-triphosphate + H2O <=> 6-Carboxy-5,6,7,8-tetrahydropterin + Acetaldehyde + Triphosphate (R09959, EC 4.1.2.50). Catalysed by 6-pyruvoyltetrahydropterin/6-carboxytetrahydropterin synthase: queD (G5S37_07995).
6) 6-Carboxy-5,6,7,8-tetrahydropterin => 7-Carboxy-7-carbaguanine. 6-Carboxy-5,6,7,8-tetrahydropterin <=> 7-Carboxy-7-carbaguanine + Ammonia (R10002, EC 4.3.99.3). Catalysed by 7-carboxy-7-deazaguanine synthase: G5S37_19685.
7) 7-Carboxy-7-carbaguanine => 7-Cyano-7-carbaguanine. 2 ATP + Ammonia + 7-Carboxy-7-carbaguanine <=> 2 AMP + 2 Diphosphate + 7-Cyano-7-carbaguanine (R09978, EC 6.3.4.20). Catalysed by 7-cyano-7-deazaguanine synthase: queC (G5S37_02720).
8) 7-Cyano-7-carbaguanine => 7-Aminomethyl-7-carbaguanine. 7-Aminomethyl-7-carbaguanine + 2 NADP+ <=> 7-Cyano-7-carbaguanine + 2 NADPH + 2 H+ (R07605, EC 1.7.1.13). Catalysed by 7-cyano-7-deazaguanine reductase: queF (G5S37_02725).

## Molybdenum cofactor biosynthesis, GTP => molybdenum cofactor (module M00880, complete in this genome)
1) GTP => (8S)-3',8-Cyclo-7,8-dihydroguanosine 5'-triphosphate. GTP + S-Adenosyl-L-methionine + Reduced acceptor <=> (8S)-3',8-Cyclo-7,8-dihydroguanosine 5'-triphosphate + 5'-Deoxyadenosine + L-Methionine + Acceptor (R09394, EC 4.1.99.22). Catalysed by GTP 3',8-cyclase: moaA (G5S37_07290).
2) (8S)-3',8-Cyclo-7,8-dihydroguanosine 5'-triphosphate => Precursor Z. (8S)-3',8-Cyclo-7,8-dihydroguanosine 5'-triphosphate + H2O <=> Precursor Z + Diphosphate (R11372, EC 4.6.1.17). Catalysed by cyclic pyranopterin monophosphate synthase: moaC (G5S37_08495).
3) Precursor Z => Molybdopterin. Precursor Z + 2 Thiocarboxy-[sulfur-carrier protein] <=> Molybdopterin + 2 Sulfur-carrier protein (R09395, EC 2.8.1.12). Catalysed by molybdopterin synthase catalytic subunit: G5S37_02325.
4) Molybdopterin => Adenylated molybdopterin. ATP + Molybdopterin <=> Diphosphate + Adenylated molybdopterin (R09726, EC 2.7.7.75). Catalysed by molybdopterin adenylyltransferase: G5S37_08490.
5) Adenylated molybdopterin => Molybdoenzyme molybdenum cofactor. Adenylated molybdopterin + Molybdate <=> Molybdoenzyme molybdenum cofactor + AMP + H2O (R09735, EC 2.10.1.1). Catalysed by molybdopterin molybdotransferase: G5S37_13705.

## Further reactions
- GTP => 2,5-Diamino-6-(5-phospho-D-ribosylamino)pyrimidin-4(3H)-one. GTP + 4 H2O <=> Formate + 2,5-Diamino-6-(5-phospho-D-ribosylamino)pyrimidin-4(3H)-one + 2 Orthophosphate (R00425, EC 3.5.4.25). Catalysed by 3,4-dihydroxy 2-butanone 4-phosphate synthase / GTP cyclohydrolase II: G5S37_14440.
- 7,8-Dihydroneopterin 3'-triphosphate => 6-Pyruvoyltetrahydropterin. 7,8-Dihydroneopterin 3'-triphosphate <=> 6-Pyruvoyltetrahydropterin + Triphosphate (R04286, EC 4.2.3.12). Catalysed by 6-pyruvoyltetrahydropterin/6-carboxytetrahydropterin synthase: queD.
- 7,8-Dihydroneopterin => 7,8-Dihydroxanthopterin. 7,8-Dihydroneopterin + Oxygen <=> 7,8-Dihydroxanthopterin + Formate + Glycolaldehyde (R11037, EC 1.13.11.81). Catalysed by 7,8-dihydroneopterin aldolase/epimerase/oxygenase: G5S37_20095.
- 7,8-Dihydroneopterin <=> 7,8-Dihydromonapterin (R11073, EC 5.1.99.8). Catalysed by 7,8-dihydroneopterin aldolase/epimerase/oxygenase: G5S37_20095.
- Dihydrofolate <=> Folate. Dihydrofolate + NAD+ <=> Folate + NADH + H+ (R02235, EC 1.5.1.3). Catalysed by dihydrofolate reductase: G5S37_21650, G5S37_27150.
- Folate => Tetrahydrofolate. Tetrahydrofolate + 2 NAD+ <=> Folate + 2 NADH + 2 H+ (R00937, EC 1.5.1.3). Catalysed by dihydrofolate reductase: G5S37_21650, G5S37_27150.
- Tetrahydrofolate <=> THF-L-glutamate. ATP + Tetrahydrofolate + L-Glutamate <=> ADP + Orthophosphate + THF-L-glutamate (R00942, EC 6.3.2.17). Catalysed by dihydrofolate synthase / folylpolyglutamate synthase: G5S37_30585.
- Folate => Tetrahydrofolate. Tetrahydrofolate + 2 NADP+ <=> Folate + 2 NADPH + 2 H+ (R00940, EC 1.5.1.3). Catalysed by dihydrofolate reductase: G5S37_21650, G5S37_27150.
- Dihydrofolate <=> Folate. Dihydrofolate + NADP+ <=> Folate + NADPH + H+ (R02236, EC 1.5.1.3). Catalysed by dihydrofolate reductase: G5S37_21650, G5S37_27150.
- 4a-Hydroxytetrahydrobiopterin => Dihydrobiopterin. 4a-Hydroxytetrahydrobiopterin <=> Dihydrobiopterin + H2O (R04734, EC 4.2.1.96). Catalysed by 4a-hydroxytetrahydrobiopterin dehydratase: G5S37_04990.
- 7,8-Dihydrobiopterin => Tetrahydrobiopterin. Tetrahydrobiopterin + NADP+ <=> 7,8-Dihydrobiopterin + NADPH + H+ (R11765, EC 1.5.1.3). Catalysed by dihydrofolate reductase: G5S37_21650, G5S37_27150.
- Molybdoenzyme molybdenum cofactor => Guanylyl molybdenum cofactor. Molybdoenzyme molybdenum cofactor + GTP <=> Guanylyl molybdenum cofactor + Diphosphate (R11581, EC 2.7.7.77). Catalysed by molybdenum cofactor guanylyltransferase: G5S37_28975.
- Molybdoenzyme molybdenum cofactor => Cytidylyl molybdenum cofactor. Molybdoenzyme molybdenum cofactor + CTP <=> Cytidylyl molybdenum cofactor + Diphosphate (R11582, EC 2.7.7.76). Catalysed by molybdenum cofactor cytidylyltransferase: G5S37_31950.
- Chorismate => 4-Amino-4-deoxychorismate. Chorismate + L-Glutamine <=> 4-Amino-4-deoxychorismate + L-Glutamate (R01716, EC 2.6.1.85). Catalysed by para-aminobenzoate synthetase component I: G5S37_30785.
- THF-polyglutamate <=> THF-polyglutamate. ATP + THF-polyglutamate(n) + L-Glutamate <=> ADP + Orthophosphate + THF-polyglutamate(n+1) (R04241, EC 6.3.2.17). Catalysed by dihydrofolate synthase / folylpolyglutamate synthase: G5S37_30585.

## Modules complete in this genome
- Tetrahydrofolate biosynthesis, GTP => THF (M00126)
- Molybdenum cofactor biosynthesis, GTP => molybdenum cofactor (M00880)
- PreQ1 biosynthesis, GTP => 7-Aminomethyl-7-deazaguanine (M00988)
